L-proline degradation into L-glutamate in Paractinoplanes abujensis

Class: Amino-acid degradation. Proteins placed by automatic annotation (unreviewed entries).

Sub-pathway: L-glutamate from L-proline
Step 1 of 2: proline dehydrogenase (EC 1.5.5.2). Genes: BKA14_006765 (A0A7W7CXT2)
  L-proline + a quinone = (S)-1-pyrroline-5-carboxylate + a quinol + H(+) [RHEA:23784]
